Tyrosine metabolism in unclassified Clostridiales 2 (metagenomic species pangenome msp_1288)
Subsystem of Gut microbiome atlas model msp_1288, a genome-scale metabolic model of unclassified Clostridiales 2 (metagenomic species pangenome msp_1288). It holds 10 reactions.
The model file names no subsystems; reactions are grouped by the subsystem or pathway that their identifiers have in BiGG, VMH, KEGG or MetaCyc, so a group may be only a fragment of its pathway.

reaction | equation | compartment | EC | gene rule | PMID
rxn01825: Homogentisate:oxygen 1,2-oxidoreductase (decyclizing) | O2 + Homogentisate => H+ + 4-Maleylacetoacetate | cytosol | 1.13.11.5 | - | -
rxn02276: 4-Maleylacetoacetate cis-trans-isomerase | 4-Maleylacetoacetate <=> Fumarylacetoacetate | cytosol | 5.2.1.2 | - | -
rxn00993: 4-Fumarylacetoacetate fumarylhydrola | H2O + Fumarylacetoacetate => H+ + Fumarate + Acetoacetate | cytosol | 3.7.1.2 | - | -
rxn01838: S-Adenosyl-L-methionine:catechol O-methyltransferase | S-Adenosyl-L-methionine + Arterenol => S-Adenosyl-homocysteine + H+ + L-Normetanephrine | cytosol | 2.1.1.6 | - | -
rxn02367: S-Adenosyl-L-methionine:catechol O-methyltransferase | S-Adenosyl-L-methionine + Homoprotocatechuate <=> S-Adenosyl-homocysteine + H+ + Homovanillate | cytosol | 2.1.1.6 | - | -
rxn03339: S-Adenosyl-L-methionine:catechol O-methyltransferase | S-Adenosyl-L-methionine + Dihydroxymandelic acid <=> S-Adenosyl-homocysteine + H+ + Vanillylmandelic acid | cytosol | 2.1.1.6 | - | -
rxn02088: S-Adenosyl-L-methionine:catechol O-methyltransferase | S-Adenosyl-L-methionine + L-Adrenaline => S-Adenosyl-homocysteine + H+ + L-Metanephrine | cytosol | 2.1.1.6 | - | -
rxn02994: S-Adenosyl-L-methionine:catechol O-methyltransferase | S-Adenosyl-L-methionine + Dopamine => S-Adenosyl-homocysteine + H+ + 3-Methoxytyramine | cytosol | 2.1.1.6 | - | -
rxn03333: 3,4-Dihydroxyphenylethyleneglycol:NAD+ oxidoreductase | NADH + H+ + 3,4-Dihydroxymandelaldehyde => NAD + 3,4-Dihydroxyphenylethyleneglycol | cytosol | 1.1.1.1 | - | -
rxn03334: S-Adenosyl-L-methionine:catechol O-methyltransferase | S-Adenosyl-L-methionine + 3,4-Dihydroxyphenylethyleneglycol => S-Adenosyl-homocysteine + H+ + 3-Methoxy-4-hydroxyphenylethyleneglycol | cytosol | 2.1.1.6 | - | -